MapMan bin: Cell wall organisation > pectin > rhamnogalacturonan I > biosynthesis > 1,5-alpha-arabinosyltransferase
Species: Durio zibethinus
Database: MapMan bin assignment (PLAZA 5.0)
Identifier: 21.3.2.1.2
Parent bin: Cell wall organisation > pectin > rhamnogalacturonan I > biosynthesis

Genes assigned to this bin (2):
- Duzib052G0628
- Duzib132G0786
